One subsystem of AGORA2 Mogibacterium timidum ATCC 33093, a genome-scale metabolic model of Mogibacterium timidum ATCC 33093, version 2.01: 3 reactions and 3 genes.
Reactions are grouped by the subsystem they have in other AGORA2 strains.

1. D-Fructose 1-Phosphate D-Glyceraldehyde-3-Phosphate-Lyase, EC 4.1.2.13
   D-Fructose 1-phosphate <-> Dihydroxyacetone phosphate + D-Glyceraldehyde  (cytoplasm)
   Genes: g.212219.CDS.818

2. L-fuculose 1-phosphate aldolase, EC 4.1.2.17
   L-Fuculose 1-phosphate <-> Dihydroxyacetone phosphate + (S)-lactaldehyde  (cytoplasm)
   Genes: g.212219.CDS.852

3. Phosphomannomutase, EC 5.4.2.8
   D-Mannose 1-phosphate <-> D-Mannose 6-phosphate  (cytoplasm)
   Genes: g.212219.CDS.551

Subsystem: Fructose and mannose metabolism